# Folate biosynthesis - Polynucleobacter sp. SHI2
KEGG pathway poly00790
Organism: Polynucleobacter sp. SHI2 (Prokaryotes > Bacteria > Betaproteobacteria > Polynucleobacter)
Projected from a reference pathway through KEGG orthologs, so not all of it need apply to this organism.
Class: Metabolism > Metabolism of cofactors and vitamins

PreQ1 biosynthesis, GTP => 7-Aminomethyl-7-deazaguanine (module M00988, complete in this genome):
Step 1: GTP => Formamidopyrimidine nucleoside triphosphate. GTP + H2O <=> Formamidopyrimidine nucleoside triphosphate (R00428, EC 3.5.4.16). Catalysed by GTP cyclohydrolase IA: folE (PSHI2_03480).
Step 2: Formamidopyrimidine nucleoside triphosphate => 2,5-Diaminopyrimidine nucleoside triphosphate. Formamidopyrimidine nucleoside triphosphate + H2O <=> 2,5-Diaminopyrimidine nucleoside triphosphate + Formate (R05046, EC 3.5.4.16). Catalysed by GTP cyclohydrolase IA: folE.
Step 3: 2,5-Diaminopyrimidine nucleoside triphosphate <=> 2,5-Diamino-6-(5'-triphosphoryl-3',4'-trihydroxy-2'-oxopentyl)-amino-4-oxopyrimidine (R05048, EC 3.5.4.16). Catalysed by GTP cyclohydrolase IA: folE.
Step 4: 2,5-Diamino-6-(5'-triphosphoryl-3',4'-trihydroxy-2'-oxopentyl)-amino-4-oxopyrimidine => 7,8-Dihydroneopterin 3'-triphosphate. 7,8-Dihydroneopterin 3'-triphosphate + H2O <=> 2,5-Diamino-6-(5'-triphosphoryl-3',4'-trihydroxy-2'-oxopentyl)-amino-4-oxopyrimidine (R04639, EC 3.5.4.16). Catalysed by GTP cyclohydrolase IA: folE.
Step 5: 7,8-Dihydroneopterin 3'-triphosphate => 6-Carboxy-5,6,7,8-tetrahydropterin. 7,8-Dihydroneopterin 3'-triphosphate + H2O <=> 6-Carboxy-5,6,7,8-tetrahydropterin + Acetaldehyde + Triphosphate (R09959, EC 4.1.2.50). Catalysed by 6-pyruvoyltetrahydropterin/6-carboxytetrahydropterin synthase: PSHI2_12010.
Step 6: 6-Carboxy-5,6,7,8-tetrahydropterin => 7-Carboxy-7-carbaguanine. 6-Carboxy-5,6,7,8-tetrahydropterin <=> 7-Carboxy-7-carbaguanine + Ammonia (R10002, EC 4.3.99.3). Catalysed by 7-carboxy-7-deazaguanine synthase: queE (PSHI2_12020).
Step 7: 7-Carboxy-7-carbaguanine => 7-Cyano-7-carbaguanine. 2 ATP + Ammonia + 7-Carboxy-7-carbaguanine <=> 2 AMP + 2 Diphosphate + 7-Cyano-7-carbaguanine (R09978, EC 6.3.4.20). Catalysed by 7-cyano-7-deazaguanine synthase: queC (PSHI2_03260).
Step 8: 7-Cyano-7-carbaguanine => 7-Aminomethyl-7-carbaguanine. 7-Aminomethyl-7-carbaguanine + 2 NADP+ <=> 7-Cyano-7-carbaguanine + 2 NADPH + 2 H+ (R07605, EC 1.7.1.13). Catalysed by 7-cyano-7-deazaguanine reductase: queF (PSHI2_21940).

Molybdenum cofactor biosynthesis, GTP => molybdenum cofactor (module M00880, complete in this genome):
Step 1: GTP => (8S)-3',8-Cyclo-7,8-dihydroguanosine 5'-triphosphate. GTP + S-Adenosyl-L-methionine + Reduced acceptor <=> (8S)-3',8-Cyclo-7,8-dihydroguanosine 5'-triphosphate + 5'-Deoxyadenosine + L-Methionine + Acceptor (R09394, EC 4.1.99.22). Catalysed by GTP 3',8-cyclase: moaA (PSHI2_14550).
Step 2: (8S)-3',8-Cyclo-7,8-dihydroguanosine 5'-triphosphate => Precursor Z. (8S)-3',8-Cyclo-7,8-dihydroguanosine 5'-triphosphate + H2O <=> Precursor Z + Diphosphate (R11372, EC 4.6.1.17). Catalysed by cyclic pyranopterin monophosphate synthase: moaC (PSHI2_20980).
Step 3: Precursor Z => Molybdopterin. Precursor Z + 2 Thiocarboxy-[sulfur-carrier protein] <=> Molybdopterin + 2 Sulfur-carrier protein (R09395, EC 2.8.1.12). Catalysed by molybdopterin synthase catalytic subunit: moaE (PSHI2_08570).
Step 4: Molybdopterin => Adenylated molybdopterin. ATP + Molybdopterin <=> Diphosphate + Adenylated molybdopterin (R09726, EC 2.7.7.75). Catalysed by molybdopterin adenylyltransferase: mogA (PSHI2_14660).
Step 5: Adenylated molybdopterin => Molybdoenzyme molybdenum cofactor. Adenylated molybdopterin + Molybdate <=> Molybdoenzyme molybdenum cofactor + AMP + H2O (R09735, EC 2.10.1.1). Catalysed by molybdopterin molybdotransferase: moeA_1 (PSHI2_08550), moeA_2 (PSHI2_14570).

Tetrahydrofolate biosynthesis, GTP => THF (module M00126, partly present):
Step 1: GTP => Formamidopyrimidine nucleoside triphosphate. Reaction R00428 (folE), as in step 1 of module M00988.
Step 2: Formamidopyrimidine nucleoside triphosphate => 2,5-Diaminopyrimidine nucleoside triphosphate. Reaction R05046 (folE), as in step 2 of module M00988.
Step 3: 2,5-Diaminopyrimidine nucleoside triphosphate => 2,5-Diamino-6-(5'-triphosphoryl-3',4'-trihydroxy-2'-oxopentyl)-amino-4-oxopyrimidine. Reaction R05048 (folE), as in step 3 of module M00988.
Step 4: 2,5-Diamino-6-(5'-triphosphoryl-3',4'-trihydroxy-2'-oxopentyl)-amino-4-oxopyrimidine => 7,8-Dihydroneopterin 3'-triphosphate. Reaction R04639 (folE), as in step 4 of module M00988.
Step 5: 7,8-Dihydroneopterin 3'-triphosphate => Dihydroneopterin phosphate. Reaction R04638. No gene is listed for this step.
Step 6: Dihydroneopterin phosphate => 7,8-Dihydroneopterin. Reaction R04621. No gene is listed for this step.
Step 7: 7,8-Dihydroneopterin => 6-(Hydroxymethyl)-7,8-dihydropterin. 7,8-Dihydroneopterin <=> Glycolaldehyde + 6-(Hydroxymethyl)-7,8-dihydropterin (R03504, EC 4.1.2.25). Catalysed by 7,8-dihydroneopterin aldolase/epimerase/oxygenase: folB (PSHI2_22860).
Step 8: 6-(Hydroxymethyl)-7,8-dihydropterin => 6-Hydroxymethyl-7,8-dihydropterin diphosphate. ATP + 6-(Hydroxymethyl)-7,8-dihydropterin <=> AMP + 6-Hydroxymethyl-7,8-dihydropterin diphosphate (R03503, EC 2.7.6.3). Catalysed by 2-amino-4-hydroxy-6-hydroxymethyldihydropteridine diphosphokinase: folK (PSHI2_20320).
Step 9: From the product of step 7: 6-(Hydroxymethyl)-7,8-dihydropterin => Dihydropteroate. 6-(Hydroxymethyl)-7,8-dihydropterin + 4-Aminobenzoate <=> Dihydropteroate + H2O (R03066, EC 2.5.1.15). Catalysed by dihydropteroate synthase: folP (PSHI2_06830).
Step 10: From the product of step 8: 6-Hydroxymethyl-7,8-dihydropterin diphosphate => Dihydropteroate. 6-Hydroxymethyl-7,8-dihydropterin diphosphate + 4-Aminobenzoate <=> Diphosphate + Dihydropteroate (R03067, EC 2.5.1.15). Catalysed by dihydropteroate synthase: folP.
Step 11: Dihydropteroate => Dihydrofolate. ATP + Dihydropteroate + L-Glutamate <=> ADP + Orthophosphate + Dihydrofolate (R02237, EC 6.3.2.12, 6.3.2.17). Catalysed by dihydrofolate synthase / folylpolyglutamate synthase: folC (PSHI2_12720).
Step 12: Dihydrofolate <=> Tetrahydrofolate. Tetrahydrofolate + NAD+ <=> Dihydrofolate + NADH + H+ (R00936, EC 1.5.1.3). Catalysed by dihydrofolate reductase: folA (PSHI2_14640). Alternatively: Tetrahydrofolate + NADP+ <=> Dihydrofolate + NADPH + H+ (R00939, EC 1.5.1.3). Catalysed by dihydrofolate reductase: folA.

Further reactions:
  GTP => 2,5-Diamino-6-(5-phospho-D-ribosylamino)pyrimidin-4(3H)-one. GTP + 4 H2O <=> Formate + 2,5-Diamino-6-(5-phospho-D-ribosylamino)pyrimidin-4(3H)-one + 2 Orthophosphate (R00425, EC 3.5.4.25). Catalysed by GTP cyclohydrolase II: PSHI2_05130; 3,4-dihydroxy 2-butanone 4-phosphate synthase / GTP cyclohydrolase II: ribBA (PSHI2_03230).
  7,8-Dihydroneopterin 3'-triphosphate => 6-Pyruvoyltetrahydropterin. 7,8-Dihydroneopterin 3'-triphosphate <=> 6-Pyruvoyltetrahydropterin + Triphosphate (R04286, EC 4.2.3.12). Catalysed by 6-pyruvoyltetrahydropterin/6-carboxytetrahydropterin synthase: PSHI2_12010.
  7,8-Dihydroneopterin => 7,8-Dihydroxanthopterin. 7,8-Dihydroneopterin + Oxygen <=> 7,8-Dihydroxanthopterin + Formate + Glycolaldehyde (R11037, EC 1.13.11.81). Catalysed by 7,8-dihydroneopterin aldolase/epimerase/oxygenase: folB.
  7,8-Dihydroneopterin <=> 7,8-Dihydromonapterin (R11073, EC 5.1.99.8). Catalysed by 7,8-dihydroneopterin aldolase/epimerase/oxygenase: folB.
  Dihydrofolate <=> Folate. Dihydrofolate + NAD+ <=> Folate + NADH + H+ (R02235, EC 1.5.1.3). Catalysed by dihydrofolate reductase: folA.
  Folate => Tetrahydrofolate. Tetrahydrofolate + 2 NAD+ <=> Folate + 2 NADH + 2 H+ (R00937, EC 1.5.1.3). Catalysed by dihydrofolate reductase: folA.
  Tetrahydrofolate <=> THF-L-glutamate. ATP + Tetrahydrofolate + L-Glutamate <=> ADP + Orthophosphate + THF-L-glutamate (R00942, EC 6.3.2.17). Catalysed by dihydrofolate synthase / folylpolyglutamate synthase: folC.
  Folate => Tetrahydrofolate. Tetrahydrofolate + 2 NADP+ <=> Folate + 2 NADPH + 2 H+ (R00940, EC 1.5.1.3). Catalysed by dihydrofolate reductase: folA.
  Dihydrofolate <=> Folate. Dihydrofolate + NADP+ <=> Folate + NADPH + H+ (R02236, EC 1.5.1.3). Catalysed by dihydrofolate reductase: folA.
  4a-Hydroxytetrahydrobiopterin => Dihydrobiopterin. 4a-Hydroxytetrahydrobiopterin <=> Dihydrobiopterin + H2O (R04734, EC 4.2.1.96). Catalysed by 4a-hydroxytetrahydrobiopterin dehydratase: PSHI2_07990.
  7,8-Dihydrobiopterin => Tetrahydrobiopterin. Tetrahydrobiopterin + NADP+ <=> 7,8-Dihydrobiopterin + NADPH + H+ (R11765, EC 1.5.1.3). Catalysed by dihydrofolate reductase: folA.
  Molybdoenzyme molybdenum cofactor => Guanylyl molybdenum cofactor. Molybdoenzyme molybdenum cofactor + GTP <=> Guanylyl molybdenum cofactor + Diphosphate (R11581, EC 2.7.7.77). Catalysed by molybdenum cofactor guanylyltransferase: mobA (PSHI2_14560).
  THF-polyglutamate <=> THF-polyglutamate. ATP + THF-polyglutamate(n) + L-Glutamate <=> ADP + Orthophosphate + THF-polyglutamate(n+1) (R04241, EC 6.3.2.17). Catalysed by dihydrofolate synthase / folylpolyglutamate synthase: folC.

Modules complete in this genome:
  Molybdenum cofactor biosynthesis, GTP => molybdenum cofactor (M00880)
  PreQ1 biosynthesis, GTP => 7-Aminomethyl-7-deazaguanine (M00988)
